Lipoic acid metabolism - Trachymyrmex septentrionalis
KEGG pathway tsep00785
Organism: Trachymyrmex septentrionalis (Eukaryotes > Animals > Insects > Hymenoptera)
Genes are placed on KEGG's reference pathway by orthology. The organism may not use every step.
Only part of this genome's gene assignments is listed here.
Class: Metabolism > Metabolism of cofactors and vitamins

Glycine cleavage system (module M00621, complete in this genome):
1) Glycine + Lipoylprotein <=> [Protein]-S8-aminomethyldihydrolipoyllysine + CO2 (R03425, EC 1.4.4.2). Catalysed by glycine cleavage system P protein (glycine dehydrogenase): 108749871.
2) [Protein]-S8-aminomethyldihydrolipoyllysine + Tetrahydrofolate <=> Dihydrolipoylprotein + 5,10-Methylenetetrahydrofolate + Ammonia (R04125, EC 2.1.2.10). Catalysed by glycine cleavage system T protein (aminomethyltransferase): 108753493.
3) Dihydrolipoylprotein <=> Lipoylprotein. Dihydrolipoylprotein + NAD+ <=> Lipoylprotein + NADH + H+ (R03815, EC 1.8.1.4). Catalysed by dihydrolipoyl dehydrogenase: 108750578.
4) From the substrate of step 2: Glycine + Tetrahydrofolate => Ammonia + 5,10-Methylenetetrahydrofolate. Glycine + Tetrahydrofolate + NAD+ <=> 5,10-Methylenetetrahydrofolate + Ammonia + CO2 + NADH + H+ (R01221, EC 1.4.1.27). Catalysed by glycine cleavage system P protein (glycine dehydrogenase): 108749871; dihydrolipoyl dehydrogenase: 108750578; glycine cleavage system T protein (aminomethyltransferase): 108753493; glycine cleavage system H protein: ppl (108746068).

Lipoic acid biosynthesis, animals and bacteria, octanoyl-ACP => dihydrolipoyl-H => dihydrolipoyl-E2 (module M00883, complete in this genome):
1) Octanoyl-[acp] => [Glycine cleavage system H]-N6-octanoyl-L-lysine. Octanoyl-[acp] + Glycine cleavage system H <=> [Glycine cleavage system H]-N6-octanoyl-L-lysine + Acyl-carrier protein (R12428, EC 2.3.1.181). Catalysed by lipoyl(octanoyl) transferase 2: Lipt2 (108755913).
2) [Glycine cleavage system H]-N6-octanoyl-L-lysine => Dihydrolipoylprotein. [Glycine cleavage system H]-N6-octanoyl-L-lysine + [Fe-S] cluster scaffold protein carrying a [4Fe-4S]2+ cluster + 2 S-Adenosyl-L-methionine + 2 Reduced [2Fe-2S] ferredoxin + 8 H+ <=> Dihydrolipoylprotein + [Fe-S] cluster scaffold protein + 2 Hydrogen sulfide + 4 Fe2+ + 2 L-Methionine + 2 5'-Deoxyadenosine + 2 Oxidized [2Fe-2S] ferredoxin (R12424, EC 2.8.1.8). Catalysed by lipoyl synthase: Las (108751710).
3) Dihydrolipoylprotein => Enzyme N6-(dihydrolipoyl)lysine. Dihydrolipoylprotein + Lipoyl-carrier protein E2 <=> Glycine cleavage system H + Enzyme N6-(dihydrolipoyl)lysine (R12432, EC 2.3.1.204). Catalysed by lipoyltransferase 1: Lipt1 (108746463).

Lipoic acid biosynthesis, plants and bacteria, octanoyl-ACP => dihydrolipoyl-E2/H (module M00881, partly present):
1) Octanoyl-[acp] => [Lipoyl-carrier protein E2]-N6-octanoyl-L-lysine. Octanoyl-[acp] + Lipoyl-carrier protein E2 <=> [Lipoyl-carrier protein E2]-N6-octanoyl-L-lysine + Acyl-carrier protein (R12427, EC 2.3.1.181). Catalysed by lipoyltransferase 1: Lipt1.
2) [Lipoyl-carrier protein E2]-N6-octanoyl-L-lysine => Enzyme N6-(dihydrolipoyl)lysine. [Lipoyl-carrier protein E2]-N6-octanoyl-L-lysine + [Fe-S] cluster scaffold protein carrying a [4Fe-4S]2+ cluster + 2 S-Adenosyl-L-methionine + 2 Reduced [2Fe-2S] ferredoxin + 8 H+ <=> Enzyme N6-(dihydrolipoyl)lysine + [Fe-S] cluster scaffold protein + 2 Hydrogen sulfide + 4 Fe2+ + 2 L-Methionine + 2 5'-Deoxyadenosine + 2 Oxidized [2Fe-2S] ferredoxin (R12423, EC 2.8.1.8). Catalysed by lipoyl synthase: Las.
3) From the substrate of step 1: Octanoyl-[acp] => [Glycine cleavage system H]-N6-octanoyl-L-lysine. Reaction R12428 (Lipt2), as in step 1 of module M00883.
4) [Glycine cleavage system H]-N6-octanoyl-L-lysine => Dihydrolipoylprotein. Reaction R12424 (Las), as in step 2 of module M00883.

Further reactions:
- Enzyme N6-(dihydrolipoyl)lysine <=> Enzyme N6-(lipoyl)lysine. Enzyme N6-(dihydrolipoyl)lysine + NAD+ <=> Enzyme N6-(lipoyl)lysine + NADH + H+ (R07618, EC 1.8.1.4). Catalysed by dihydrolipoyl dehydrogenase: 108750578.
- Links Enzyme N6-(dihydrolipoyl)lysine + 2-Methylpropanoyl-CoA and [Dihydrolipoyllysine-residue (2-methylpropanoyl)transferase] S-(2-methylpropanoyl)dihydrolipoyllysine. 2-Methylpropanoyl-CoA + Enzyme N6-(dihydrolipoyl)lysine <=> CoA + [Dihydrolipoyllysine-residue (2-methylpropanoyl)transferase] S-(2-methylpropanoyl)dihydrolipoyllysine (R02662, EC 2.3.1.168). Catalysed by 2-oxoisovalerate dehydrogenase E2 component (dihydrolipoyl transacylase): Dbct (108746702).
- Links Enzyme N6-(dihydrolipoyl)lysine + (S)-2-Methylbutanoyl-CoA and [Dihydrolipoyllysine-residue (2-methylpropanoyl)transferase] S-(2-methylbutanoyl)dihydrolipoyllysine. (S)-2-Methylbutanoyl-CoA + Enzyme N6-(dihydrolipoyl)lysine <=> CoA + [Dihydrolipoyllysine-residue (2-methylpropanoyl)transferase] S-(2-methylbutanoyl)dihydrolipoyllysine (R03174, EC 2.3.1.168). Catalysed by 2-oxoisovalerate dehydrogenase E2 component (dihydrolipoyl transacylase): Dbct.
- Links Enzyme N6-(dihydrolipoyl)lysine + 3-Methylbutanoyl-CoA and [Dihydrolipoyllysine-residue (2-methylpropanoyl)transferase] S-(3-methylbutanoyl)dihydrolipoyllysine. 3-Methylbutanoyl-CoA + Enzyme N6-(dihydrolipoyl)lysine <=> CoA + [Dihydrolipoyllysine-residue (2-methylpropanoyl)transferase] S-(3-methylbutanoyl)dihydrolipoyllysine (R04097, EC 2.3.1.168). Catalysed by 2-oxoisovalerate dehydrogenase E2 component (dihydrolipoyl transacylase): Dbct.
- Links Thiamin diphosphate + 3-Methyl-2-oxobutanoic acid and 2-Methyl-1-hydroxypropyl-ThPP. 3-Methyl-2-oxobutanoic acid + Thiamin diphosphate <=> 2-Methyl-1-hydroxypropyl-ThPP + CO2 (R07599, EC 1.2.4.4). Catalysed by 2-oxoisovalerate dehydrogenase E1 component subunit alpha: BckdhA (108752604); 2-oxoisovalerate dehydrogenase E1 component subunit beta: BckdhB (108757036).
- Links 2-Methyl-1-hydroxypropyl-ThPP + Enzyme N6-(lipoyl)lysine and Thiamin diphosphate + [Dihydrolipoyllysine-residue (2-methylpropanoyl)transferase] S-(2-methylpropanoyl)dihydrolipoyllysine. 2-Methyl-1-hydroxypropyl-ThPP + Enzyme N6-(lipoyl)lysine <=> [Dihydrolipoyllysine-residue (2-methylpropanoyl)transferase] S-(2-methylpropanoyl)dihydrolipoyllysine + Thiamin diphosphate (R07600, EC 1.2.4.4). Catalysed by 2-oxoisovalerate dehydrogenase E1 component subunit alpha: BckdhA; 2-oxoisovalerate dehydrogenase E1 component subunit beta: BckdhB.
- Links Thiamin diphosphate + 4-Methyl-2-oxopentanoate and 3-Methyl-1-hydroxybutyl-ThPP. 4-Methyl-2-oxopentanoate + Thiamin diphosphate <=> 3-Methyl-1-hydroxybutyl-ThPP + CO2 (R07601, EC 1.2.4.4). Catalysed by 2-oxoisovalerate dehydrogenase E1 component subunit alpha: BckdhA; 2-oxoisovalerate dehydrogenase E1 component subunit beta: BckdhB.
- Links 3-Methyl-1-hydroxybutyl-ThPP + Enzyme N6-(lipoyl)lysine and Thiamin diphosphate + [Dihydrolipoyllysine-residue (2-methylpropanoyl)transferase] S-(3-methylbutanoyl)dihydrolipoyllysine. 3-Methyl-1-hydroxybutyl-ThPP + Enzyme N6-(lipoyl)lysine <=> [Dihydrolipoyllysine-residue (2-methylpropanoyl)transferase] S-(3-methylbutanoyl)dihydrolipoyllysine + Thiamin diphosphate (R07602, EC 1.2.4.4). Catalysed by 2-oxoisovalerate dehydrogenase E1 component subunit alpha: BckdhA; 2-oxoisovalerate dehydrogenase E1 component subunit beta: BckdhB.
- Links Thiamin diphosphate + (S)-3-Methyl-2-oxopentanoic acid and 2-Methyl-1-hydroxybutyl-ThPP. (S)-3-Methyl-2-oxopentanoic acid + Thiamin diphosphate <=> 2-Methyl-1-hydroxybutyl-ThPP + CO2 (R07603, EC 1.2.4.4). Catalysed by 2-oxoisovalerate dehydrogenase E1 component subunit alpha: BckdhA; 2-oxoisovalerate dehydrogenase E1 component subunit beta: BckdhB.
- Links 2-Methyl-1-hydroxybutyl-ThPP + Enzyme N6-(lipoyl)lysine and Thiamin diphosphate + [Dihydrolipoyllysine-residue (2-methylpropanoyl)transferase] S-(2-methylbutanoyl)dihydrolipoyllysine. 2-Methyl-1-hydroxybutyl-ThPP + Enzyme N6-(lipoyl)lysine <=> [Dihydrolipoyllysine-residue (2-methylpropanoyl)transferase] S-(2-methylbutanoyl)dihydrolipoyllysine + Thiamin diphosphate (R07604, EC 1.2.4.4). Catalysed by 2-oxoisovalerate dehydrogenase E1 component subunit alpha: BckdhA; 2-oxoisovalerate dehydrogenase E1 component subunit beta: BckdhB.
- Thiamin diphosphate + 2-Oxoadipate => 4-Carboxy-1-hydroxybutyryl-ThPP. 2-Oxoadipate + Thiamin diphosphate <=> 4-Carboxy-1-hydroxybutyryl-ThPP + CO2 (R13166, EC 1.2.4.-). Catalysed by 2-oxoadipate dehydrogenase E1 component: 108753054.
- 4-Carboxy-1-hydroxybutyryl-ThPP + Enzyme N6-(lipoyl)lysine <=> [Dihydrolipoyllysine-residue succinyltransferase] S-glutaryldihydrolipoyllysine + Thiamin diphosphate (R13167, EC 1.2.4.-). Catalysed by 2-oxoadipate dehydrogenase E1 component: 108753054.
- [Dihydrolipoyllysine-residue succinyltransferase] S-glutaryldihydrolipoyllysine => Enzyme N6-(dihydrolipoyl)lysine + Glutaryl-CoA. Glutaryl-CoA + Enzyme N6-(dihydrolipoyl)lysine <=> CoA + [Dihydrolipoyllysine-residue succinyltransferase] S-glutaryldihydrolipoyllysine (R02571, EC 2.3.1.61). Catalysed by 2-oxoglutarate dehydrogenase E2 component (dihydrolipoamide succinyltransferase): 108754732.
- [Dihydrolipoyllysine-residue succinyltransferase] S-succinyldihydrolipoyllysine => Succinyl-CoA + Enzyme N6-(dihydrolipoyl)lysine. Succinyl-CoA + Enzyme N6-(dihydrolipoyl)lysine <=> CoA + [Dihydrolipoyllysine-residue succinyltransferase] S-succinyldihydrolipoyllysine (R02570, EC 2.3.1.61). Catalysed by 2-oxoglutarate dehydrogenase E2 component (dihydrolipoamide succinyltransferase): 108754732.
- Lipoyl-AMP => Enzyme N6-(lipoyl)lysine. Lipoyl-AMP + Lipoyl-carrier protein E2 <=> Enzyme N6-(lipoyl)lysine + AMP (R12450). Catalysed by lipoyltransferase 1: Lipt1.

Modules complete in this genome:
- Glycine cleavage system (M00621)
- Lipoic acid biosynthesis, eukaryotes, octanoyl-ACP => dihydrolipoyl-H (M00882)
- Lipoic acid biosynthesis, animals and bacteria, octanoyl-ACP => dihydrolipoyl-H => dihydrolipoyl-E2 (M00883)
